FAD biosynthesis in Niveispirillum cyanobacteriorum

Class: Cofactor biosynthesis. Proteins placed by automatic annotation (unreviewed entries).

Sub-pathway: FAD from FMN
Step 1 of 1: FAD synthase (EC 2.7.7.2); riboflavin kinase (EC 2.7.1.26). Genes: C0V82_05960 (A0A2K9N9J9)
  FMN + ATP + H(+) = FAD + diphosphate [RHEA:17237]
  riboflavin + ATP = FMN + ADP + H(+) [RHEA:14357]
